A KEGG organism pathway
Organism: Pocillopora damicornis (lace coral) (Eukaryotes > Animals > other Eumetazoa > Cnidarians)
Derived from the reference map by orthology, which does not show that the pathway is active here.

## Interactions and regulation (reference wiring, genes placed by orthology)
  Key: -> activation, -| inhibition, => induced expression, =| repressed expression, --- binding, -+- dissociation, ..> indirect effect, -/- lost interaction, ... state change.
  113669667 [PAN2] --- 113664434 [PAN3]
  113666816 [PABPC] --- 113680914 [TOB]/113671574 [TOB]/113678113 [TOB]
  113666816 [PABPC] -> 113664434 [PAN3] (binding/association)
  113666816 [PABPC] -> 113669866 [CNOT7_8]

## Genes
  113666852: m7GpppX diphosphatase-like [K12584; EC 3.6.1.59]
  113674078: exosome complex component CSL4-like [K07573]
  113684413: exosome complex component RRP4-like [K03679]
  113664877: putative exosome complex component rrp40 [K03681]
  113667580: exosome complex component RRP43-like [K12586]
  113664204: exosome complex component MTR3-like isoform X1 [K12587]
  113677430: exosome complex component RRP42-like isoform X1 [K12589]
  113685231: exosome complex component RRP41-like [K11600]
  113672246: exosome complex component RRP46-like [K12590]
  113686460: exosome complex component RRP45-like [K03678]
  113680679: exosome component 10-like [K12591; EC 3.1.13.-]
  113671293: nuclear nucleic acid-binding protein C1D-like isoform X1 [K12592]
  113673959: M-phase phosphoprotein 6-like [K12593]
  113680791: DIS3-like exonuclease 1 isoform X1 [K18681; EC 3.1.13.-]
  113665936: non-canonical poly(A) RNA polymerase protein Trf4-1-like [K03514; EC 2.7.7.19]
  113664755: zinc finger CCHC domain-containing protein 7-like [K12597]
  113682953: exosome RNA helicase MTR4-like [K12598; EC 5.6.2.6]
  113679954: helicase SKI2W-like [K12599; EC 5.6.2.6]
  113675702: tetratricopeptide repeat protein 37-like [K12600]
  113668316: WD repeat-containing protein 61-like [K12602]
  113674805: CCR4-NOT transcription complex subunit 6-like [K12603; EC 3.1.13.4]
  113682719: CCR4-NOT transcription complex subunit 1-like [K12604]
  113676435: CCR4-NOT transcription complex subunit 2-like [K12605]
  113683639: CCR4-NOT transcription complex subunit 3-like isoform X1 [K12580]
  113664998: CCR4-NOT transcription complex subunit 4-like [K10643; EC 2.3.2.27]
  113669866: CCR4-NOT transcription complex subunit 7-like [K12581]
  113668973: CCR4-NOT transcription complex subunit 9-like [K12606]
  113681791: CCR4-NOT transcription complex subunit 10-like [K12607]
  113680133: ATP-dependent DNA/RNA helicase DHX36-like [K14442; EC 5.6.2.6]
  113665536: poly(A)-specific ribonuclease PNLDC1-like isoform X1 [K01148; EC 3.1.13.4]
  113677331: poly(A)-specific ribonuclease PARN-like [K01148; EC 3.1.13.4]
  113680914: protein BTG2-like [K14443]
  113671574: protein Tob2-like [K14443]
  113678113: protein BTG1-like [K14443]
  113666816: polyadenylate-binding protein 4-like [K13126]
  113669667: PAN2-PAN3 deadenylation complex catalytic subunit PAN2-like isoform X1 [K12571; EC 3.1.13.4]
  113664434: PAN2-PAN3 deadenylation complex subunit Pan3-like [K12572]
  113686633: mRNA-decapping enzyme 1B-like [K12611; EC 3.-.-.-]
  113667380: m7GpppN-mRNA hydrolase-like [K12613; EC 3.6.1.62]
  113676173: probable ATP-dependent RNA helicase ddx6 [K12614; EC 5.6.2.7]
  113665958: enhancer of mRNA-decapping protein 4-like [K12616]
  113668841: protein PAT1 homolog 1-like [K12617]
  113684377: 5'-3' exoribonuclease 1-like isoform X1 [K12618; EC 3.1.13.-]
  113668722: U8 snoRNA-decapping enzyme-like isoform X1 [K16855; EC 3.6.1.62, 3.6.1.64]
  113676327: U6 snRNA-associated Sm-like protein LSm1 [K12620]
  113676996: U6 snRNA-associated Sm-like protein LSm2 [K12621]
  113671937: U6 snRNA-associated Sm-like protein LSm3 [K12622]
  113683736: probable U6 snRNA-associated Sm-like protein LSm4 [K12623]
  113679117: U6 snRNA-associated Sm-like protein LSm5 [K12624]
  113686653: U6 snRNA-associated Sm-like protein LSm6 [K12625]
  113674959: U6 snRNA-associated Sm-like protein LSm6 [K12625]
  113670924: U6 snRNA-associated Sm-like protein LSm6 [K12625]
  113685024: U6 snRNA-associated Sm-like protein LSm7 [K12626]
  113684055: U6 snRNA-associated Sm-like protein LSm8 [K12627]
  113664229: enolase-like isoform X1 [K01689; EC 4.2.1.11]
  113672365: polyribonucleotide nucleotidyltransferase 1, mitochondrial-like [K00962; EC 2.7.7.8]
  113686166: ATP-dependent 6-phosphofructokinase, muscle type-like isoform X1 [K00850; EC 2.7.1.11]
  113670029: stress-70 protein, mitochondrial-like [K04043]
  113684237: heat shock protein 60A-like [K04077; EC 5.6.1.7]

This pathway is RNA degradation - Pocillopora damicornis (lace coral).
KEGG pathway pdam03018
Class: Genetic Information Processing > Folding, sorting and degradation

The correct processing, quality control and turnover of cellular RNA molecules are critical to many aspects in the expression of genetic information. In eukaryotes, two major pathways of mRNA decay exist and both pathways are initiated by poly(A) shortening of the mRNA. In the 5' to 3' pathway, this is followed by decapping which then permits the 5' to 3' exonucleolytic degradation of transcripts. In the 3' to 5' pathway, the exosome, a large multisubunit complex, plays a key role. The exosome exists in archaeal cells, too. In bacteria, endoribonuclease E, a key enzyme involved in RNA decay and processing, organizes a protein complex called degradosome. RNase E or R interacts with the phosphate-dependent exoribonuclease polynucleotide phosphorylase, DEAD-box helicases, and additional factors in the RNA-degrading complex.
